Gluconeogenesis in Spiroplasma phoeniceum P40

Class: Carbohydrate biosynthesis. Proteins placed by automatic annotation (unreviewed entries).

Member: triose-phosphate isomerase (EC 5.3.1.1). Genes: tpiA (SDAV_00916, A0A345DNV9)
  D-glyceraldehyde 3-phosphate = dihydroxyacetone phosphate [RHEA:18585]
